Organism: Xiphophorus maculatus. Proteins placed by automatic annotation (unreviewed entries).

Member: dihydropyrimidine dehydrogenase (NADP(+)) (EC 1.3.1.2). Genes: ENSXMAG00000018645.2 (M4AW59)
  5,6-dihydrouracil + NADP(+) = uracil + NADPH + H(+) [RHEA:18093]
  5,6-dihydrothymine + NADP(+) = thymine + NADPH + H(+) [RHEA:58284]

Pathway: beta-alanine biosynthesis (amino-acid biosynthesis) in Xiphophorus maculatus.
